Path2Models BMID000000141317: Aflatoxin biosynthesis
Organism: Cenarchaeum symbiosum (strain A)
1 reaction and 1 gene.
The model assigns no subsystems; reactions are grouped by the KEGG pathway of their KEGG reaction, so a group may be only a fragment of its pathway. Arrows are two-way because the pipeline did not curate directions.

1. Acetyl-CoA:carbon-dioxide ligase (ADP-forming), EC 6.4.1.2
   H(+) + malonyl-CoA(5-) + ADP + phosphate <-> acetyl-CoA(4-) + ATP + bicarbonate  (intracellular)
   Genes: CENSYa_1661